Amine Oxidase reactions

Organism: Rattus norvegicus
Source: Reactome R-RNO-140179; GO: xenobiotic metabolic process (GO:0006805)

Inferred computationally, by protein orthology, from the curated human pathway; names of forms and residue numbers follow that pathway's proteins.

Parent pathway: Phase I - Functionalization of compounds
Child pathways:
- Biogenic amines are oxidatively deaminated to aldehydes by MAOA and MAOB
- PAOs oxidise polyamines to amines

References, PMID: 11468017, 9443166, 6206782

Participating genes (sub-pathways included) (4): B1WBU6, D3Z8W0, Maoa, Maob